Organism: Cupriavidus lacunae. Proteins placed by automatic annotation (unreviewed entries).

Member: 3-carboxyethylcatechol 2,3-dioxygenase (EC 1.13.11.16). Genes: mhpB (DN412_37880, A0A370NI91)
  (2E)-3-(2,3-dihydroxyphenyl)prop-2-enoate + O2 = (2Z,4E,7E)-2-hydroxy-6-oxonona-2,4,7-trienedioate + H(+) [RHEA:25054]
  3-(2,3-dihydroxyphenyl)propanoate + O2 = (2Z,4E)-2-hydroxy-6-oxonona-2,4-dienedioate + H(+) [RHEA:23840]
Member: 3-(3-hydroxy-phenyl)propanoic acid hydroxylase (EC 1.14.13.127). Genes: mhpA (DN412_37885, A0A370NI87)
  (2E)-3-(3-hydroxyphenyl)prop-2-enoate + NADH + O2 + H(+) = (2E)-3-(2,3-dihydroxyphenyl)prop-2-enoate + NAD(+) + H2O [RHEA:27846]
  3-(3-hydroxyphenyl)propanoate + NADH + O2 + H(+) = 3-(2,3-dihydroxyphenyl)propanoate + NAD(+) + H2O [RHEA:24785]
Member: 2-hydroxy-6-oxonona-2,4-dienedioate hydrolase (EC 3.7.1.14). Genes: mhpC (DN412_37855, A0A370NIA0)
  (2Z,4E,7E)-2-hydroxy-6-oxonona-2,4,7-trienedioate + H2O = (2Z)-2-hydroxypenta-2,4-dienoate + fumarate + H(+) [RHEA:34191]
  (2Z,4E)-2-hydroxy-6-oxonona-2,4-dienedioate + H2O = (2Z)-2-hydroxypenta-2,4-dienoate + succinate + H(+) [RHEA:34187]

Pathway: 3-phenylpropanoate degradation (aromatic compound metabolism) in Cupriavidus lacunae.
